S-adenosylmethioninamine biosynthesis in Scheffersomyces stipitis CBS 6054

Class: Amine and polyamine biosynthesis. Proteins placed by automatic annotation (unreviewed entries).

Other members. Genes: SPE2 (PICST_85160, A3LZD3)
